Organism: Allium sativum
Source: MapMan bin assignment (PLAZA 5.0)

Genes assigned to this bin (1):
- Asa2G03258

MapMan bin: Solute transport > carrier-mediated transport > choline transporter (CHER/CTL1)
Identifier: 24.2.25
Parent bin: Solute transport > carrier-mediated transport
